Quorum sensing - Candidatus Rickettsia kotlanii
KEGG pathway rkt02024
Organism: Candidatus Rickettsia kotlanii (Prokaryotes > Bacteria > Alphaproteobacteria > Rickettsia)
The steps and any description are KEGG's general ones. This genome's genes are matched to them by orthology.
Only part of this genome's gene assignments is listed here.
Class: Cellular Processes > Cellular community - prokaryotes

Quorum sensing (QS) is a regulatory system that allows bacteria to share information about cell density and adjust gene expression accordingly. All QS bacteria produce and release chemical signal molecules called autoinducers (AIs) that increase in concentration as a function of cell density. The most commonly studied AIs belong to one of the following three categories: acylated homoserine lactones, also referred to as AI-1, used by Gram-negative bacteria; peptide signals, used by Gram-positive bacteria; and AI-2, used by both Gram-negative and Gram-positive bacteria. QS can be divided into at least 4 steps: production of AIs by the bacterial cell; release of AIs, either actively or passively, into the surrounding environment; recognition of AIs by specific receptors; and leading to changes in gene regulation once they exceed a threshold concentration. The processes controlled by QS include virulence, competence, conjugation, antibiotic production, motility, sporulation, and biofilm formation.

Genes:
* secA (FLA4_12150): preprotein translocase subunit SecA [K03070; EC 7.4.2.8]
* secB (FLA4_05120): preprotein translocase subunit SecB [K03071]
* secE (FLA4_05850): preprotein translocase subunit SecE [K03073]
* secG (FLA4_05220): preprotein translocase subunit SecG [K03075]
* secY (FLA4_00620): preprotein translocase subunit SecY [K03076]
* ffh (FLA4_06290): signal recognition particle subunit SRP54 [K03106; EC 3.6.5.4]
* ftsY (FLA4_02500): fused signal recognition particle receptor [K03110]
* yidC (FLA4_04850): YidC/Oxa1 family membrane protein insertase [K03217]
* FLA4_09680: hypothetical protein [K18139]
